CTP biosynthesis via de novo pathway in Hyphomonas chukchiensis

Class: Pyrimidine metabolism. Proteins placed by automatic annotation (unreviewed entries).

Sub-pathway: UDP from UMP (UMPK route)
Step 1 of 1: UMP kinase (EC 2.7.4.22). Genes: pyrH (HY30_10245, A0A062U0K8)
  UMP + ATP = UDP + ADP [RHEA:24400]

Sub-pathway: CTP from UDP
Step 2 of 2: CTP synthase (glutamine hydrolyzing) (EC 6.3.4.2). Genes: pyrG (HY30_10365, A0A062UBA9)
  UTP + L-glutamine + ATP + H2O = CTP + L-glutamate + ADP + phosphate + 2 H(+) [RHEA:26426]
  UTP + NH4(+) + ATP = CTP + ADP + phosphate + 2 H(+) [RHEA:16597]
  L-glutamine + H2O = L-glutamate + NH4(+) [RHEA:15889]
